Thiamine diphosphate biosynthesis in Nakamurella alba

Class: Cofactor biosynthesis. Proteins placed by automatic annotation (unreviewed entries).

Sub-pathway: thiamine diphosphate from thiamine phosphate
Step 1 of 1: thiamine-phosphate kinase (EC 2.7.4.16). Genes: thiL (GIS00_04050, A0A7K1FG85)
  thiamine phosphate + ATP = thiamine diphosphate + ADP [RHEA:15913]
